Kaladp0577s0020 targets
Kalanchoe laxiflora, PlantRegMap

Method: promoter scan with the factor's binding motif, no further support

Genes with the motif in their promoter (520):
Kaladp0656s0002, Kaladp0062s0128, Kaladp0042s0241, Kaladp0066s0108, Kaladp0060s0371, Kaladp0055s0323, Kaladp0011s1229, Kaladp0048s0731, Kaladp0075s0002, Kaladp0086s0037, Kaladp0060s0363, Kaladp0075s0057, Kaladp0046s0269, Kaladp0093s0026, Kaladp0079s0146, Kaladp0040s0593, Kaladp0062s0035, Kaladp0037s0440, Kaladp0037s0476, Kaladp0039s0159, Kaladp0046s0121, Kaladp0081s0356, Kaladp0094s0045, Kaladp0095s0844, Kaladp0023s0048,
Kaladp0053s0565, Kaladp1319s0024, Kaladp0095s0504, Kaladp0955s0013, Kaladp0095s0262, Kaladp0046s0343, Kaladp0095s0803, Kaladp0043s0090, Kaladp0067s0094, Kaladp0040s0463, Kaladp0024s0452, Kaladp0011s0871, Kaladp0073s0063, Kaladp0490s0007, Kaladp0011s0946, Kaladp0671s0023, Kaladp0055s0006, Kaladp0033s0104, Kaladp0011s0316, Kaladp0026s0047, Kaladp0095s0536, Kaladp0078s0035, Kaladp0076s0307, Kaladp0037s0202, Kaladp0517s0001,
Kaladp0018s0029, Kaladp0091s0138, Kaladp0022s0137, Kaladp0032s0353, Kaladp0076s0193, Kaladp0045s0535, Kaladp0087s0075, Kaladp1314s0002, Kaladp0006s0118, Kaladp0003s0007, Kaladp0048s0921, Kaladp0039s0171, Kaladp0096s0043, Kaladp0076s0099, Kaladp0574s0007, Kaladp0011s1160, Kaladp0085s0042, Kaladp0016s0158, Kaladp0074s0062, Kaladp0087s0064, Kaladp0091s0067, Kaladp0606s0017, Kaladp0083s0037, Kaladp0033s0149, Kaladp0082s0175,
Kaladp0339s0001, Kaladp0058s0263, Kaladp0011s1228, Kaladp0967s0003, Kaladp0040s0699, Kaladp0041s0036, Kaladp0488s0019, Kaladp0095s0489, Kaladp0016s0390, Kaladp0012s0097, Kaladp0016s0324, Kaladp0053s0187, Kaladp0091s0080, Kaladp0059s0258, Kaladp0011s0422, Kaladp0095s0582, Kaladp0045s0009, Kaladp0011s0854, Kaladp0045s0364, Kaladp0058s0333, Kaladp0059s0128, Kaladp0674s0148, Kaladp0254s0007, Kaladp0028s0096, Kaladp0039s0732,
Kaladp0081s0128, Kaladp0008s0583, Kaladp0026s0155, Kaladp0039s0170, Kaladp0036s0214, Kaladp0013s0009, Kaladp0049s0075, Kaladp0053s0355, Kaladp0055s0221, Kaladp0001s0186, Kaladp0061s0118, Kaladp0060s0074, Kaladp0550s0065, Kaladp0048s0679, Kaladp0516s0001, Kaladp0024s0726, Kaladp0026s0055, Kaladp0039s0169, Kaladp0095s0778, Kaladp0048s0903, Kaladp0278s0035, Kaladp0021s0087, Kaladp0172s0019, Kaladp0037s0166, Kaladp0028s0079,
Kaladp0024s0916, Kaladp0067s0013, Kaladp0060s0070, Kaladp0055s0344, Kaladp0020s0115, Kaladp0071s0124, Kaladp0033s0188, Kaladp0067s0012, Kaladp0006s0120, Kaladp0101s0273, Kaladp0011s0790, Kaladp0063s0042, Kaladp0006s0021, Kaladp0090s0074, Kaladp0092s0073, Kaladp0039s0547, Kaladp0026s0001, Kaladp1295s0027, Kaladp0047s0274, Kaladp0033s0217, Kaladp0039s0172, Kaladp0007s0058, Kaladp0152s0012, Kaladp0011s0419, Kaladp0033s0190,
Kaladp0020s0009, Kaladp0016s0230, Kaladp0515s0066, Kaladp0064s0103, Kaladp0058s0236, Kaladp0037s0075, Kaladp0748s0033, Kaladp0011s0575, Kaladp0045s0516, Kaladp0062s0017, Kaladp0028s0044, Kaladp0002s0131, Kaladp0266s0026, Kaladp0442s0022, Kaladp0024s0041, Kaladp0079s0100, Kaladp0048s0795, Kaladp0071s0110, Kaladp0740s0008, Kaladp0008s0190, Kaladp0058s0222, Kaladp0266s0027, Kaladp0073s0055, Kaladp0040s0207, Kaladp0067s0030,
Kaladp0076s0396, Kaladp0036s0195, Kaladp0403s0001, Kaladp0076s0009, Kaladp0095s0415, Kaladp0040s0536, Kaladp0032s0115, Kaladp0031s0054, Kaladp0011s1326, Kaladp0001s0151, Kaladp0048s0613, Kaladp0089s0125, Kaladp0024s0472, Kaladp0059s0066, Kaladp0095s0707, Kaladp0015s0208, Kaladp0062s0056, Kaladp0011s1183, Kaladp0001s0166, Kaladp0043s0115, Kaladp0058s0553, Kaladp0031s0021, Kaladp0666s0016, Kaladp0069s0082, Kaladp0020s0147,
Kaladp0039s0621, Kaladp0095s0255, Kaladp0039s0779, Kaladp0060s0136, Kaladp0076s0326, Kaladp0048s0964, Kaladp0093s0049, Kaladp0418s0005, Kaladp0037s0533, Kaladp0822s0005, Kaladp0036s0129, Kaladp0058s0121, Kaladp0010s0170, Kaladp0520s0018, Kaladp0037s0309, Kaladp0046s0322, Kaladp0042s0217, Kaladp0079s0049, Kaladp0029s0022, Kaladp0055s0082, Kaladp0024s0501, Kaladp0472s0012, Kaladp0033s0231, Kaladp0016s0290, Kaladp0061s0169,
Kaladp0042s0158, Kaladp0053s0575, Kaladp0046s0194, Kaladp0058s0165, Kaladp0016s0226, Kaladp0630s0068, Kaladp0029s0064, Kaladp0060s0232, Kaladp0538s0033, Kaladp0081s0357, Kaladp0018s0080, Kaladp0056s0019, Kaladp0048s0183, Kaladp0046s0100, Kaladp0008s0346, Kaladp0024s0734, Kaladp0011s0927, Kaladp0011s0423, Kaladp0053s0035, Kaladp0015s0032, Kaladp0075s0058, Kaladp0032s0455, Kaladp0102s0050, Kaladp0809s0068, Kaladp0009s0050,
Kaladp0048s0385, Kaladp0809s0014, Kaladp0011s0132, Kaladp0098s0200, Kaladp0087s0162, Kaladp0095s0452, Kaladp0066s0114, Kaladp0015s0133, Kaladp0055s0514, Kaladp0011s0317, Kaladp0010s0195, Kaladp0055s0309, Kaladp0071s0055, Kaladp1240s0003, Kaladp0061s0023, Kaladp0095s0760, Kaladp0008s0400, Kaladp0078s0037, Kaladp0094s0133, Kaladp0096s0037, Kaladp0607s0016, Kaladp0093s0182, Kaladp0061s0008, Kaladp0095s0325, Kaladp0082s0171,
Kaladp0048s0689, Kaladp0082s0098, Kaladp0048s0555, Kaladp0055s0368, Kaladp0091s0095, Kaladp0008s0671, Kaladp0042s0067, Kaladp0062s0042, Kaladp0067s0160, Kaladp0081s0011, Kaladp0835s0001, Kaladp0090s0058, Kaladp0030s0104, Kaladp0300s0009, Kaladp0079s0027, Kaladp0053s0576, Kaladp0055s0305, Kaladp0912s0011, Kaladp0064s0151, Kaladp0076s0289, Kaladp0101s0285, Kaladp0010s0147, Kaladp0001s0037, Kaladp0046s0270, Kaladp0607s0041,
Kaladp0084s0071, Kaladp0074s0077, Kaladp0060s0367, Kaladp0808s0006, Kaladp0040s0739, Kaladp0018s0259, Kaladp0101s0074, Kaladp0095s0424, Kaladp0045s0118, Kaladp0008s0611, Kaladp0666s0034, Kaladp0007s0033, Kaladp0059s0248, Kaladp0076s0357, Kaladp1184s0001, Kaladp0538s0005, Kaladp0001s0118, Kaladp0025s0024, Kaladp0071s0014, Kaladp0180s0001, Kaladp0039s0654, Kaladp0033s0130, Kaladp0011s0584, Kaladp0081s0249, Kaladp0059s0170,
Kaladp0024s0280, Kaladp0093s0068, Kaladp0076s0219, Kaladp0064s0075, Kaladp0748s0042, Kaladp0002s0054, Kaladp0098s0158, Kaladp0082s0052, Kaladp0061s0099, Kaladp0102s0094, Kaladp0024s0492, Kaladp0095s0408, Kaladp0048s0529, Kaladp0032s0188, Kaladp0010s0203, Kaladp0024s0977, Kaladp0098s0024, Kaladp0092s0026, Kaladp0053s0403, Kaladp0040s0571, Kaladp0071s0367, Kaladp0808s0001, Kaladp0955s0012, Kaladp0490s0008, Kaladp0015s0185,
Kaladp0011s0005, Kaladp0045s0065, Kaladp0011s0583, Kaladp0089s0118, Kaladp0101s0139, Kaladp0002s0016, Kaladp0069s0060, Kaladp0007s0027, Kaladp0048s0606, Kaladp0099s0046, Kaladp0010s0064, Kaladp0039s0519, Kaladp0095s0042, Kaladp0114s0004, Kaladp0734s0002, Kaladp0008s0497, Kaladp1238s0001, Kaladp0016s0066, Kaladp0060s0023, Kaladp0053s0667, Kaladp0071s0294, Kaladp0052s0002, Kaladp0496s0006, Kaladp0054s0082, Kaladp0040s0487,
Kaladp0040s0474, Kaladp0040s0604, Kaladp0836s0008, Kaladp0083s0018, Kaladp1319s0034, Kaladp0334s0004, Kaladp0024s0087, Kaladp0095s0691, Kaladp0024s0728, Kaladp0071s0084, Kaladp0082s0139, Kaladp0011s0142, Kaladp0089s0124, Kaladp0011s1282, Kaladp0058s0296, Kaladp0872s0003, Kaladp0018s0315, Kaladp0010s0055, Kaladp0011s1031, Kaladp0091s0099, Kaladp0027s0042, Kaladp0081s0406, Kaladp0098s0266, Kaladp0024s0860, Kaladp0035s0070,
Kaladp0081s0054, Kaladp0061s0117, Kaladp0061s0168, Kaladp0036s0141, Kaladp0099s0026, Kaladp0059s0130, Kaladp0049s0070, Kaladp0074s0079, Kaladp0064s0120, Kaladp0515s0145, Kaladp0061s0179, Kaladp0008s0141, Kaladp0059s0096, Kaladp1117s0004, Kaladp0574s0003, Kaladp1038s0009, Kaladp0048s0730, Kaladp0053s0512, Kaladp0561s0008, Kaladp1192s0017, Kaladp0011s1141, Kaladp0071s0096, Kaladp0055s0546, Kaladp0037s0227, Kaladp0011s0378,
Kaladp0071s0021, Kaladp0015s0077, Kaladp0053s0194, Kaladp0029s0152, Kaladp0091s0030, Kaladp0442s0041, Kaladp0040s0339, Kaladp0058s0115, Kaladp1304s0009, Kaladp0056s0046, Kaladp0011s0731, Kaladp0002s0014, Kaladp0081s0106, Kaladp0012s0120, Kaladp0034s0229, Kaladp0008s0224, Kaladp0024s0913, Kaladp0101s0101, Kaladp0089s0010, Kaladp0068s0190, Kaladp0015s0112, Kaladp0008s0705, Kaladp0011s1150, Kaladp0058s0490, Kaladp0048s0607,
Kaladp0151s0002, Kaladp0868s0044, Kaladp0061s0098, Kaladp0050s0203, Kaladp0053s0435, Kaladp0011s0191, Kaladp0009s0071, Kaladp0006s0101, Kaladp0674s0054, Kaladp0031s0167, Kaladp0095s0859, Kaladp0037s0399, Kaladp0064s0093, Kaladp0095s0025, Kaladp0098s0225, Kaladp0050s0210, Kaladp0515s0193, Kaladp0070s0118, Kaladp0011s0702, Kaladp0674s0151, Kaladp0060s0018, Kaladp0046s0084, Kaladp0074s0037, Kaladp0078s0032, Kaladp0011s1079,
Kaladp0610s0014, Kaladp0032s0273, Kaladp0878s0024, Kaladp0053s0621, Kaladp0024s0361, Kaladp0065s0039, Kaladp0082s0079, Kaladp0079s0028, Kaladp0956s0003, Kaladp0018s0148, Kaladp0040s0718, Kaladp0067s0309, Kaladp0809s0095, Kaladp0064s0064, Kaladp0046s0290, Kaladp0094s0055, Kaladp0055s0219, Kaladp0024s0471, Kaladp0059s0047, Kaladp0020s0070, Kaladp0081s0167, Kaladp0085s0007, Kaladp0093s0125, Kaladp0081s0268, Kaladp0010s0113,
Kaladp0020s0114, Kaladp0020s0206, Kaladp0071s0015, Kaladp0024s0883, Kaladp0043s0138, Kaladp0068s0008, Kaladp0082s0087, Kaladp0037s0384, Kaladp0059s0212, Kaladp0055s0124, Kaladp0024s0632, Kaladp0011s0865, Kaladp0086s0017, Kaladp0039s0281, Kaladp0006s0069, Kaladp0050s0147, Kaladp0081s0115, Kaladp0042s0365, Kaladp0016s0367, Kaladp0059s0197
